Predicted complex CD247-CZIB
Organism: Homo sapiens
Complex Portal accession: CPX-22974

Components:
- CD247 (T-cell surface glycoprotein CD3 zeta chain, UniProt P20963)
- CZIB (CXXC motif containing zinc binding protein, UniProt Q9NWV4)

hu.MAP: huMAP3_05243.1
Evidence: machine learning method evidence used in automatic assertion (ECO:0008004)